XMP biosynthesis via de novo pathway in Gracilibacillus dipsosauri

Class: Purine metabolism. Proteins placed by automatic annotation (unreviewed entries).

Sub-pathway: XMP from IMP
Step 1 of 1: IMP dehydrogenase (EC 1.1.1.205). Genes: guaB (DLJ74_04000, A0A317L2I2)
  IMP + NAD(+) + H2O = XMP + NADH + H(+) [RHEA:11708]
